Urea degradation in Corynebacterium urogenitale

Class: Nitrogen metabolism. Proteins placed by automatic annotation (unreviewed entries).

Sub-pathway: CO(2) and NH(3) from urea (urease route)
Step 1 of 1: urease (EC 3.5.1.5). Genes: ureB (CUROG_09430, A0A5J6ZE10)
  urea + 2 H2O + H(+) = hydrogencarbonate + 2 NH4(+) [RHEA:20557]
